Pathway: Efferocytosis - Pleomorphomonas sp. SM30
KEGG pathway pleo04148
Organism: Pleomorphomonas sp. SM30 (Prokaryotes > Bacteria > Alphaproteobacteria > Pleomorphomonas)
Projected from a reference pathway through KEGG orthologs, so not all of it need apply to this organism.
Class: Cellular Processes > Transport and catabolism

Genes
- arcA_1 (OHA_1_00571): arginase [K01476; EC 3.5.3.1]
- ldc_2 (OHA_1_03503): lysine/ornithine decarboxylase [K01581; EC 4.1.1.17]
- ldc_1 (OHA_1_00841): lysine/ornithine decarboxylase [K01581; EC 4.1.1.17]
- petA (OHA_1_04120): ubiquinol-cytochrome c reductase iron-sulfur subunit [K00411; EC 7.1.1.8]
